Organism: Sediminibacillus dalangtanensis DP4-553-S, genome GCF_017792025.1 (Bacilli); 10 of 16 orthologous groups of one pathway present.

- RpoA, DNA-directed RNA polymerase, alpha subunit/40 kD subunit (COG0202): ERJ70_RS00250 (WP_209366434.1, 314 aa)
- RpoB, DNA-directed RNA polymerase, beta subunit/140 kD subunit (COG0085): ERJ70_RS00075 (WP_209366422.1, 1178 aa)
- RpoC, DNA-directed RNA polymerase, beta' subunit/160 kD subunit (COG0086): ERJ70_RS00080 (WP_209366423.1, 1203 aa)
- RpoD, DNA-directed RNA polymerase, sigma subunit (sigma70/sigma32) (COG0568): ERJ70_RS11530 (WP_053219143.1, 373 aa)
- RpoE, DNA-directed RNA polymerase specialized sigma subunit, sigma24 family (COG1595): ERJ70_RS00030 (WP_026569030.1, 218 aa), ERJ70_RS00465 (WP_074600797.1, 187 aa), ERJ70_RS05295 (WP_209367689.1, 187 aa), ERJ70_RS05315 (WP_209367696.1, 176 aa), ERJ70_RS06150 (WP_209367932.1, 183 aa), ERJ70_RS07035 (WP_209368190.1, 266 aa), ERJ70_RS10570 (WP_209364863.1, 178 aa), ERJ70_RS10905 (WP_256439040.1, 180 aa), ERJ70_RS13150 (WP_209365289.1, 177 aa), ERJ70_RS14095 (WP_209365455.1, 176 aa), ERJ70_RS16485 (WP_209365860.1, 167 aa), ERJ70_RS17800 (WP_209366083.1, 187 aa), ERJ70_RS18065 (WP_209366128.1, 180 aa), ERJ70_RS18790 (WP_209366252.1, 166 aa), ERJ70_RS20090 (WP_245208067.1, 52 aa)
- RpoE, DNA-directed RNA polymerase, delta subunit (COG3343): ERJ70_RS17385 (WP_209366012.1, 206 aa)
- RpoEps, DNA-dependent RNA polymerase auxiliary subunit epsilon (COG5503): ERJ70_RS08195 (WP_209368508.1, 69 aa)
- RpoN, DNA-directed RNA polymerase specialized sigma subunit, sigma54 homolog (COG1508): ERJ70_RS03560 (WP_209367202.1, 435 aa)
- RpoZ, DNA-directed RNA polymerase, subunit K/omega (COG1758): ERJ70_RS08710 (WP_209368652.1, 67 aa)
- FliA, DNA-directed RNA polymerase specialized sigma subunit (COG1191): ERJ70_RS00740 (WP_209366503.1, 207 aa), ERJ70_RS01615 (WP_074600590.1, 262 aa), ERJ70_RS04050 (WP_209369117.1, 225 aa), ERJ70_RS05200 (WP_209367654.1, 204 aa), ERJ70_RS09105 (WP_209368757.1, 257 aa), ERJ70_RS18775 (WP_209366249.1, 207 aa)
Not found in this genome: RpoF (COG1460), RPB5 (COG2012), RPB7 (COG1095), RPB9 (COG1594), RPB11 (COG1761), RPC10 (COG1996)

Pathway or system: RNA polymerase.
